Pathway: Spliceosome - Eulemur rufifrons (Bennett's brown lemur) (part 2 of 2)
KEGG pathway eruf03040
Organism: Eulemur rufifrons (Bennett's brown lemur) (Eukaryotes > Animals > Mammals > Primates)
Projected from a reference pathway through KEGG orthologs, so not all of it need apply to this organism.
Only part of this genome's gene assignments is listed here.

Genes
* 138381034: U6 spliceosomal RNA [K14280]
* 138381035: U6 spliceosomal RNA [K14280]
* 138381036: U6 spliceosomal RNA [K14280]
* 138381038: U6 spliceosomal RNA [K14280]
* 138381041: U6 spliceosomal RNA [K14280]
* 138381042: U6 spliceosomal RNA [K14280]
* 138381043: U6 spliceosomal RNA [K14280]
* 138381044: U6 spliceosomal RNA [K14280]
* 138381045: U6 spliceosomal RNA [K14280]
* 138381046: U6 spliceosomal RNA [K14280]
* 138381047: U6 spliceosomal RNA [K14280]
* 138381049: U6 spliceosomal RNA [K14280]
* 138381050: U6 spliceosomal RNA [K14280]
* 138381051: U6 spliceosomal RNA [K14280]
* 138381052: U6 spliceosomal RNA [K14280]
* 138381053: U6 spliceosomal RNA [K14280]
* 138381054: U6 spliceosomal RNA [K14280]
* 138381055: U6 spliceosomal RNA [K14280]
* 138381056: U6 spliceosomal RNA [K14280]
* 138381057: U6 spliceosomal RNA [K14280]
* 138381058: U6 spliceosomal RNA [K14280]
* 138381059: U6 spliceosomal RNA [K14280]
* 138381061: U6 spliceosomal RNA [K14280]
* 138381062: U6 spliceosomal RNA [K14280]
* 138381063: U6 spliceosomal RNA [K14280]
* 138381064: U6 spliceosomal RNA [K14280]
* 138381065: U6 spliceosomal RNA [K14280]
* 138381066: U6 spliceosomal RNA [K14280]
* 138381068: U6 spliceosomal RNA [K14280]
* 138381070: U6 spliceosomal RNA [K14280]
* 138381072: U6 spliceosomal RNA [K14280]
* 138381073: U6 spliceosomal RNA [K14280]
* 138381074: U6 spliceosomal RNA [K14280]
* 138381077: U6 spliceosomal RNA [K14280]
* 138381078: U6 spliceosomal RNA [K14280]
* 138381079: U6 spliceosomal RNA [K14280]
* 138381080: U6 spliceosomal RNA [K14280]
* 138381081: U6 spliceosomal RNA [K14280]
* 138381082: U6 spliceosomal RNA [K14280]
* 138381083: U6 spliceosomal RNA [K14280]
* 138381085: U6 spliceosomal RNA [K14280]
* 138381086: U6 spliceosomal RNA [K14280]
* 138381087: U6 spliceosomal RNA [K14280]
* 138381088: U6 spliceosomal RNA [K14280]
* 138381089: U6 spliceosomal RNA [K14280]
* 138381090: U6 spliceosomal RNA [K14280]
* 138381091: U6 spliceosomal RNA [K14280]
* 138381093: U6 spliceosomal RNA [K14280]
* 138381094: U6 spliceosomal RNA [K14280]
* 138381096: U6 spliceosomal RNA [K14280]
* 138381098: U6 spliceosomal RNA [K14280]
* 138381099: U6 spliceosomal RNA [K14280]
* 138382036: U6 spliceosomal RNA [K14280]
* 138382037: U6 spliceosomal RNA [K14280]
* 138382038: U6 spliceosomal RNA [K14280]
* 138382040: U6 spliceosomal RNA [K14280]
* 138382041: U6 spliceosomal RNA [K14280]
* 138382042: U6 spliceosomal RNA [K14280]
* 138382043: U6 spliceosomal RNA [K14280]
* 138382044: U6 spliceosomal RNA [K14280]
* 138382045: U6 spliceosomal RNA [K14280]
* 138382046: U6 spliceosomal RNA [K14280]
* 138382047: U6 spliceosomal RNA [K14280]
* 138382048: U6 spliceosomal RNA [K14280]
* 138382049: U6 spliceosomal RNA [K14280]
* 138382050: U6 spliceosomal RNA [K14280]
* 138382051: U6 spliceosomal RNA [K14280]
* 138382052: U6 spliceosomal RNA [K14280]
* 138382053: U6 spliceosomal RNA [K14280]
* 138382054: U6 spliceosomal RNA [K14280]
* 138382056: U6 spliceosomal RNA [K14280]
* 138382057: U6 spliceosomal RNA [K14280]
* 138382058: U6 spliceosomal RNA [K14280]
* 138382059: U6 spliceosomal RNA [K14280]
* 138382060: U6 spliceosomal RNA [K14280]
* 138382061: U6 spliceosomal RNA [K14280]
* 138382062: U6 spliceosomal RNA [K14280]
* 138382063: U6 spliceosomal RNA [K14280]
* 138382064: U6 spliceosomal RNA [K14280]
* 138382066: U6 spliceosomal RNA [K14280]
* 138382067: U6 spliceosomal RNA [K14280]
* 138382068: U6 spliceosomal RNA [K14280]
* 138382069: U6 spliceosomal RNA [K14280]
* 138382071: U6 spliceosomal RNA [K14280]
* 138382072: U6 spliceosomal RNA [K14280]
* 138382073: U6 spliceosomal RNA [K14280]
* 138382074: U6 spliceosomal RNA [K14280]
* 138382076: U6 spliceosomal RNA [K14280]
* 138382077: U6 spliceosomal RNA [K14280]
* 138382078: U6 spliceosomal RNA [K14280]
* 138382079: U6 spliceosomal RNA [K14280]
* 138382080: U6 spliceosomal RNA [K14280]
* 138382082: U6 spliceosomal RNA [K14280]
* 138382083: U6 spliceosomal RNA [K14280]
* 138382084: U6 spliceosomal RNA [K14280]
* 138382085: U6 spliceosomal RNA [K14280]
* 138382086: U6 spliceosomal RNA [K14280]
* 138382088: U6 spliceosomal RNA [K14280]
* 138382089: U6 spliceosomal RNA [K14280]
* 138382092: U6 spliceosomal RNA [K14280]
* 138382095: U6 spliceosomal RNA [K14280]
* 138383053: U6 spliceosomal RNA [K14280]
* 138383054: U6 spliceosomal RNA [K14280]
* 138383055: U6 spliceosomal RNA [K14280]
* 138383056: U6 spliceosomal RNA [K14280]
* 138383057: U6 spliceosomal RNA [K14280]
* 138383058: U6 spliceosomal RNA [K14280]
* 138383059: U6 spliceosomal RNA [K14280]
* 138383060: U6 spliceosomal RNA [K14280]
* 138383061: U6 spliceosomal RNA [K14280]
* 138383062: U6 spliceosomal RNA [K14280]
* 138383065: U6 spliceosomal RNA [K14280]
* 138383066: U6 spliceosomal RNA [K14280]
* 138383067: U6 spliceosomal RNA [K14280]
* 138383068: U6 spliceosomal RNA [K14280]
* 138383069: U6 spliceosomal RNA [K14280]
* 138383070: U6 spliceosomal RNA [K14280]
* 138383071: U6 spliceosomal RNA [K14280]
* 138383072: U6 spliceosomal RNA [K14280]
* 138383074: U6 spliceosomal RNA [K14280]
* 138383075: U6 spliceosomal RNA [K14280]
* 138383076: U6 spliceosomal RNA [K14280]
* 138383077: U6 spliceosomal RNA [K14280]
* 138383526: U6 spliceosomal RNA [K14280]
* 138383527: U6 spliceosomal RNA [K14280]
* 138383529: U6 spliceosomal RNA [K14280]
* 138383531: U6 spliceosomal RNA [K14280]
* 138383532: U6 spliceosomal RNA [K14280]
* 138383533: U6 spliceosomal RNA [K14280]
* 138383535: U6 spliceosomal RNA [K14280]
* 138383581: U6 spliceosomal RNA [K14280]
* 138383583: U6 spliceosomal RNA [K14280]
* 138383584: U6 spliceosomal RNA [K14280]
* 138383585: U6 spliceosomal RNA [K14280]
* 138383586: U6 spliceosomal RNA [K14280]
* 138383587: U6 spliceosomal RNA [K14280]
* 138383588: U6 spliceosomal RNA [K14280]
* 138383589: U6 spliceosomal RNA [K14280]
* 138383590: U6 spliceosomal RNA [K14280]
* 138383591: U6 spliceosomal RNA [K14280]
* 138383592: U6 spliceosomal RNA [K14280]
* 138383593: U6 spliceosomal RNA [K14280]
* 138383594: U6 spliceosomal RNA [K14280]
* 138383595: U6 spliceosomal RNA [K14280]
* 138383596: U6 spliceosomal RNA [K14280]
* 138383597: U6 spliceosomal RNA [K14280]
* 138383599: U6 spliceosomal RNA [K14280]
* 138383600: U6 spliceosomal RNA [K14280]
* 138383601: U6 spliceosomal RNA [K14280]
* 138383602: U6 spliceosomal RNA [K14280]
* 138383603: U6 spliceosomal RNA [K14280]
* 138383604: U6 spliceosomal RNA [K14280]
* 138385506: U6 spliceosomal RNA [K14280]
* 138385508: U6 spliceosomal RNA [K14280]
* 138385509: U6 spliceosomal RNA [K14280]
* 138385510: U6 spliceosomal RNA [K14280]
* 138385511: U6 spliceosomal RNA [K14280]
* 138385512: U6 spliceosomal RNA [K14280]
* 138385513: U6 spliceosomal RNA [K14280]
* 138385514: U6 spliceosomal RNA [K14280]
* 138385515: U6 spliceosomal RNA [K14280]
* 138385516: U6 spliceosomal RNA [K14280]
* 138385517: U6 spliceosomal RNA [K14280]
* 138385518: U6 spliceosomal RNA [K14280]
* 138385519: U6 spliceosomal RNA [K14280]
* 138385520: U6 spliceosomal RNA [K14280]
* 138385521: U6 spliceosomal RNA [K14280]
* 138385522: U6 spliceosomal RNA [K14280]
* 138385524: U6 spliceosomal RNA [K14280]
* 138385525: U6 spliceosomal RNA [K14280]
* 138385526: U6 spliceosomal RNA [K14280]
* 138385527: U6 spliceosomal RNA [K14280]
* 138385528: U6 spliceosomal RNA [K14280]
* 138385529: U6 spliceosomal RNA [K14280]
* 138385530: U6 spliceosomal RNA [K14280]
* 138385531: U6 spliceosomal RNA [K14280]
* 138385532: U6 spliceosomal RNA [K14280]
* 138385533: U6 spliceosomal RNA [K14280]
* 138385534: U6 spliceosomal RNA [K14280]
* 138385535: U6 spliceosomal RNA [K14280]
* 138385536: U6 spliceosomal RNA [K14280]
* 138385537: U6 spliceosomal RNA [K14280]
* 138385538: U6 spliceosomal RNA [K14280]
* 138385540: U6 spliceosomal RNA [K14280]
* 138385541: U6 spliceosomal RNA [K14280]
* 138385542: U6 spliceosomal RNA [K14280]
* 138385543: U6 spliceosomal RNA [K14280]
* 138385544: U6 spliceosomal RNA [K14280]
* 138385546: U6 spliceosomal RNA [K14280]
* 138385547: U6 spliceosomal RNA [K14280]
* 138385548: U6 spliceosomal RNA [K14280]
* 138385549: U6 spliceosomal RNA [K14280]
* 138385550: U6 spliceosomal RNA [K14280]
* 138385551: U6 spliceosomal RNA [K14280]
* 138385552: U6 spliceosomal RNA [K14280]
* 138385553: U6 spliceosomal RNA [K14280]
* 138385554: U6 spliceosomal RNA [K14280]
* 138385556: U6 spliceosomal RNA [K14280]
* 138385557: U6 spliceosomal RNA [K14280]
* 138385559: U6 spliceosomal RNA [K14280]
* 138385561: U6 spliceosomal RNA [K14280]
* 138385564: U6 spliceosomal RNA [K14280]
* 138385565: U6 spliceosomal RNA [K14280]
* 138385567: U6 spliceosomal RNA [K14280]
* 138387689: U6 spliceosomal RNA [K14280]
* 138387695: U6 spliceosomal RNA [K14280]
* 138387700: U6 spliceosomal RNA [K14280]
* 138387707: U6 spliceosomal RNA [K14280]
* 138387713: U6 spliceosomal RNA [K14280]
* 138387719: U6 spliceosomal RNA [K14280]
* 138387727: U6 spliceosomal RNA [K14280]
* 138387734: U6 spliceosomal RNA [K14280]
* 138387741: U6 spliceosomal RNA [K14280]
* 138387749: U6 spliceosomal RNA [K14280]
* 138387755: U6 spliceosomal RNA [K14280]
* 138387762: U6 spliceosomal RNA [K14280]
* 138387767: U6 spliceosomal RNA [K14280]
* 138387772: U6 spliceosomal RNA [K14280]
* 138387776: U6 spliceosomal RNA [K14280]
* 138387786: U6 spliceosomal RNA [K14280]
* 138387792: U6 spliceosomal RNA [K14280]
* 138387798: U6 spliceosomal RNA [K14280]
* 138387803: U6 spliceosomal RNA [K14280]
* 138387808: U6 spliceosomal RNA [K14280]
* 138387811: U6 spliceosomal RNA [K14280]
* 138387818: U6 spliceosomal RNA [K14280]
* 138387823: U6 spliceosomal RNA [K14280]
* 138387829: U6 spliceosomal RNA [K14280]
* 138387835: U6 spliceosomal RNA [K14280]
* 138387840: U6 spliceosomal RNA [K14280]
* 138387846: U6 spliceosomal RNA [K14280]
* 138387848: U6 spliceosomal RNA [K14280]
* 138387853: U6 spliceosomal RNA [K14280]
* 138387856: U6 spliceosomal RNA [K14280]
* 138387863: U6 spliceosomal RNA [K14280]
* 138387866: U6 spliceosomal RNA [K14280]
* 138387871: U6 spliceosomal RNA [K14280]
* 138387873: U6 spliceosomal RNA [K14280]
* 138387877: U6 spliceosomal RNA [K14280]
* 138387885: U6 spliceosomal RNA [K14280]
* 138387889: U6 spliceosomal RNA [K14280]
* 138387892: U6 spliceosomal RNA [K14280]
* 138387897: U6 spliceosomal RNA [K14280]
* 138387901: U6 spliceosomal RNA [K14280]
* 138387908: U6 spliceosomal RNA [K14280]
* 138387913: U6 spliceosomal RNA [K14280]
* 138387919: U6 spliceosomal RNA [K14280]
* 138387927: U6 spliceosomal RNA [K14280]
* 138387930: U6 spliceosomal RNA [K14280]
* 138387936: U6 spliceosomal RNA [K14280]
* 138387938: U6 spliceosomal RNA [K14280]
* 138387941: U6 spliceosomal RNA [K14280]
* 138388725: U6 spliceosomal RNA [K14280]
* 138388726: U6 spliceosomal RNA [K14280]
* 138388727: U6 spliceosomal RNA [K14280]
* 138388728: U6 spliceosomal RNA [K14280]
* 138388729: U6 spliceosomal RNA [K14280]
* 138388730: U6 spliceosomal RNA [K14280]
* 138388731: U6 spliceosomal RNA [K14280]
* 138388732: U6 spliceosomal RNA [K14280]
* 138388733: U6 spliceosomal RNA [K14280]
* 138388734: U6 spliceosomal RNA [K14280]
* 138388736: U6 spliceosomal RNA [K14280]
* 138388737: U6 spliceosomal RNA [K14280]
* 138388738: U6 spliceosomal RNA [K14280]
* 138388739: U6 spliceosomal RNA [K14280]
* 138388740: U6 spliceosomal RNA [K14280]
* 138388741: U6 spliceosomal RNA [K14280]
* 138388742: U6 spliceosomal RNA [K14280]
* 138388743: U6 spliceosomal RNA [K14280]
* 138388744: U6 spliceosomal RNA [K14280]
* 138388745: U6 spliceosomal RNA [K14280]
* 138388746: U6 spliceosomal RNA [K14280]
* 138388747: U6 spliceosomal RNA [K14280]
* 138388748: U6 spliceosomal RNA [K14280]
* 138388749: U6 spliceosomal RNA [K14280]
* 138388750: U6 spliceosomal RNA [K14280]
* 138388752: U6 spliceosomal RNA [K14280]
* 138388753: U6 spliceosomal RNA [K14280]
* 138388754: U6 spliceosomal RNA [K14280]
* 138388755: U6 spliceosomal RNA [K14280]
* 138388756: U6 spliceosomal RNA [K14280]
* 138388757: U6 spliceosomal RNA [K14280]
* 138388758: U6 spliceosomal RNA [K14280]
* 138388759: U6 spliceosomal RNA [K14280]
* 138388760: U6 spliceosomal RNA [K14280]
* 138388761: U6 spliceosomal RNA [K14280]
* 138388762: U6 spliceosomal RNA [K14280]
* 138388763: U6 spliceosomal RNA [K14280]
* 138388764: U6 spliceosomal RNA [K14280]
* 138388765: U6 spliceosomal RNA [K14280]
* 138388766: U6 spliceosomal RNA [K14280]
* 138388767: U6 spliceosomal RNA [K14280]
* 138388768: U6 spliceosomal RNA [K14280]
* 138388769: U6 spliceosomal RNA [K14280]
* 138388770: U6 spliceosomal RNA [K14280]
* 138388771: U6 spliceosomal RNA [K14280]
* 138388772: U6 spliceosomal RNA [K14280]
* 138388773: U6 spliceosomal RNA [K14280]
* 138388774: U6 spliceosomal RNA [K14280]
* 138388775: U6 spliceosomal RNA [K14280]
* 138388776: U6 spliceosomal RNA [K14280]
* 138388777: U6 spliceosomal RNA [K14280]
* 138388778: U6 spliceosomal RNA [K14280]
* 138388779: U6 spliceosomal RNA [K14280]
* 138388780: U6 spliceosomal RNA [K14280]
* 138388781: U6 spliceosomal RNA [K14280]
* 138388782: U6 spliceosomal RNA [K14280]
* 138388783: U6 spliceosomal RNA [K14280]
* 138388784: U6 spliceosomal RNA [K14280]
* 138388785: U6 spliceosomal RNA [K14280]
* 138388786: U6 spliceosomal RNA [K14280]
* 138388788: U6 spliceosomal RNA [K14280]
* 138388789: U6 spliceosomal RNA [K14280]
* 138388791: U6 spliceosomal RNA [K14280]
* 138388792: U6 spliceosomal RNA [K14280]
* 138388794: U6 spliceosomal RNA [K14280]
* 138388795: U6 spliceosomal RNA [K14280]
* 138388796: U6 spliceosomal RNA [K14280]
* 138388797: U6 spliceosomal RNA [K14280]
* 138388798: U6 spliceosomal RNA [K14280]
* 138388799: U6 spliceosomal RNA [K14280]
* 138388800: U6 spliceosomal RNA [K14280]
* 138388801: U6 spliceosomal RNA [K14280]
* 138388802: U6 spliceosomal RNA [K14280]
* 138388804: U6 spliceosomal RNA [K14280]
* 138388805: U6 spliceosomal RNA [K14280]
* 138388806: U6 spliceosomal RNA [K14280]
* 138388807: U6 spliceosomal RNA [K14280]
* 138388808: U6 spliceosomal RNA [K14280]
* 138388809: U6 spliceosomal RNA [K14280]
* 138388810: U6 spliceosomal RNA [K14280]
* 138388812: U6 spliceosomal RNA [K14280]
* 138388813: U6 spliceosomal RNA [K14280]
* 138388814: U6 spliceosomal RNA [K14280]
* 138388815: U6 spliceosomal RNA [K14280]
* 138388816: U6 spliceosomal RNA [K14280]
* 138388817: U6 spliceosomal RNA [K14280]
* 138388818: U6 spliceosomal RNA [K14280]
* 138388820: U6 spliceosomal RNA [K14280]
* 138388822: U6 spliceosomal RNA [K14280]
* 138388823: U6 spliceosomal RNA [K14280]
* 138388824: U6 spliceosomal RNA [K14280]
* 138388827: U6 spliceosomal RNA [K14280]
* 138388828: U6 spliceosomal RNA [K14280]
* 138388829: U6 spliceosomal RNA [K14280]
* 138388830: U6 spliceosomal RNA [K14280]
* 138388831: U6 spliceosomal RNA [K14280]
* 138388832: U6 spliceosomal RNA [K14280]
* 138388833: U6 spliceosomal RNA [K14280]
* 138388836: U6 spliceosomal RNA [K14280]
* 138388838: U6 spliceosomal RNA [K14280]
* 138388839: U6 spliceosomal RNA [K14280]
* 138388840: U6 spliceosomal RNA [K14280]
* 138388841: U6 spliceosomal RNA [K14280]
* 138388842: U6 spliceosomal RNA [K14280]
* 138388843: U6 spliceosomal RNA [K14280]
* 138388845: U6 spliceosomal RNA [K14280]
* 138388846: U6 spliceosomal RNA [K14280]
* 138388847: U6 spliceosomal RNA [K14280]
* 138388848: U6 spliceosomal RNA [K14280]
* 138388849: U6 spliceosomal RNA [K14280]
* 138388850: U6 spliceosomal RNA [K14280]
* 138388851: U6 spliceosomal RNA [K14280]
* 138388852: U6 spliceosomal RNA [K14280]
* 138388853: U6 spliceosomal RNA [K14280]
* 138388854: U6 spliceosomal RNA [K14280]
* 138388855: U6 spliceosomal RNA [K14280]
* 138388856: U6 spliceosomal RNA [K14280]
* 138388857: U6 spliceosomal RNA [K14280]
* 138388858: U6 spliceosomal RNA [K14280]
* 138388860: U6 spliceosomal RNA [K14280]
* 138388862: U6 spliceosomal RNA [K14280]
* 138388863: U6 spliceosomal RNA [K14280]
* 138388864: U6 spliceosomal RNA [K14280]
* 138388865: U6 spliceosomal RNA [K14280]
* 138388866: U6 spliceosomal RNA [K14280]
* 138388868: U6 spliceosomal RNA [K14280]
* 138388869: U6 spliceosomal RNA [K14280]
* 138388871: U6 spliceosomal RNA [K14280]
* 138388872: U6 spliceosomal RNA [K14280]
* 138388873: U6 spliceosomal RNA [K14280]
* 138388874: U6 spliceosomal RNA [K14280]
* 138388876: U6 spliceosomal RNA [K14280]
* 138388878: U6 spliceosomal RNA [K14280]
* 138388879: U6 spliceosomal RNA [K14280]
* 138388881: U6 spliceosomal RNA [K14280]
* 138388882: U6 spliceosomal RNA [K14280]
* 138388884: U6 spliceosomal RNA [K14280]
* 138388890: U6 spliceosomal RNA [K14280]
* 138388891: U6 spliceosomal RNA [K14280]
* 138388892: U6 spliceosomal RNA [K14280]
* 138388902: U6 spliceosomal RNA [K14280]
* 138388903: U6 spliceosomal RNA [K14280]
* 138388906: U6 spliceosomal RNA [K14280]
* 138390999: U6 spliceosomal RNA [K14280]
* 138391000: U6 spliceosomal RNA [K14280]
* 138391001: U6 spliceosomal RNA [K14280]
* 138391002: U6 spliceosomal RNA [K14280]
* 138391003: U6 spliceosomal RNA [K14280]
* 138391004: U6 spliceosomal RNA [K14280]
* 138391005: U6 spliceosomal RNA [K14280]
* 138391006: U6 spliceosomal RNA [K14280]
* 138391007: U6 spliceosomal RNA [K14280]
* 138391008: U6 spliceosomal RNA [K14280]
* 138391010: U6 spliceosomal RNA [K14280]
* 138391011: U6 spliceosomal RNA [K14280]
* 138391012: U6 spliceosomal RNA [K14280]
* 138391013: U6 spliceosomal RNA [K14280]
* 138391014: U6 spliceosomal RNA [K14280]
* 138391015: U6 spliceosomal RNA [K14280]
* 138391016: U6 spliceosomal RNA [K14280]
* 138391017: U6 spliceosomal RNA [K14280]
* 138391018: U6 spliceosomal RNA [K14280]
* 138391019: U6 spliceosomal RNA [K14280]
* 138391020: U6 spliceosomal RNA [K14280]
* 138391021: U6 spliceosomal RNA [K14280]
* 138391022: U6 spliceosomal RNA [K14280]
* 138391023: U6 spliceosomal RNA [K14280]
* 138391024: U6 spliceosomal RNA [K14280]
* 138391027: U6 spliceosomal RNA [K14280]
* 138391028: U6 spliceosomal RNA [K14280]
* 138391029: U6 spliceosomal RNA [K14280]
* 138391030: U6 spliceosomal RNA [K14280]
* 138391031: U6 spliceosomal RNA [K14280]
* 138391032: U6 spliceosomal RNA [K14280]
* 138391033: U6 spliceosomal RNA [K14280]
* 138391034: U6 spliceosomal RNA [K14280]
* 138391035: U6 spliceosomal RNA [K14280]
* 138391036: U6 spliceosomal RNA [K14280]
* 138391037: U6 spliceosomal RNA [K14280]
* 138391038: U6 spliceosomal RNA [K14280]
* 138391039: U6 spliceosomal RNA [K14280]
* 138391040: U6 spliceosomal RNA [K14280]
* 138391041: U6 spliceosomal RNA [K14280]
* 138391042: U6 spliceosomal RNA [K14280]
* 138391043: U6 spliceosomal RNA [K14280]
* 138391044: U6 spliceosomal RNA [K14280]
* 138391045: U6 spliceosomal RNA [K14280]
* 138391047: U6 spliceosomal RNA [K14280]
* 138391049: U6 spliceosomal RNA [K14280]
* 138391050: U6 spliceosomal RNA [K14280]
* 138391051: U6 spliceosomal RNA [K14280]
* 138391052: U6 spliceosomal RNA [K14280]
* 138391053: U6 spliceosomal RNA [K14280]
* 138391054: U6 spliceosomal RNA [K14280]
* 138391055: U6 spliceosomal RNA [K14280]
* 138391056: U6 spliceosomal RNA [K14280]
* 138391057: U6 spliceosomal RNA [K14280]
* 138391058: U6 spliceosomal RNA [K14280]
* 138391059: U6 spliceosomal RNA [K14280]
* 138391060: U6 spliceosomal RNA [K14280]
* 138391061: U6 spliceosomal RNA [K14280]
* 138391062: U6 spliceosomal RNA [K14280]
* 138391063: U6 spliceosomal RNA [K14280]
* 138391064: U6 spliceosomal RNA [K14280]
* 138391065: U6 spliceosomal RNA [K14280]
* 138391066: U6 spliceosomal RNA [K14280]
* 138391067: U6 spliceosomal RNA [K14280]
* 138391068: U6 spliceosomal RNA [K14280]
* 138391069: U6 spliceosomal RNA [K14280]
* 138391072: U6 spliceosomal RNA [K14280]
* 138391073: U6 spliceosomal RNA [K14280]
* 138391074: U6 spliceosomal RNA [K14280]
* 138391075: U6 spliceosomal RNA [K14280]
* 138391076: U6 spliceosomal RNA [K14280]
* 138391077: U6 spliceosomal RNA [K14280]
* 138391078: U6 spliceosomal RNA [K14280]
* 138391081: U6 spliceosomal RNA [K14280]
* 138391082: U6 spliceosomal RNA [K14280]
* 138391083: U6 spliceosomal RNA [K14280]
* 138391084: U6 spliceosomal RNA [K14280]
* 138391085: U6 spliceosomal RNA [K14280]
* 138391086: U6 spliceosomal RNA [K14280]
* 138391088: U6 spliceosomal RNA [K14280]
* 138391090: U6 spliceosomal RNA [K14280]
* 138391091: U6 spliceosomal RNA [K14280]
* 138391092: U6 spliceosomal RNA [K14280]
* 138391093: U6 spliceosomal RNA [K14280]
* 138391094: U6 spliceosomal RNA [K14280]
* 138391096: U6 spliceosomal RNA [K14280]
* 138391099: U6 spliceosomal RNA [K14280]
* 138391100: U6 spliceosomal RNA [K14280]
* 138391106: U6 spliceosomal RNA [K14280]
* 138391115: U6 spliceosomal RNA [K14280]
* 138391116: U6 spliceosomal RNA [K14280]
* 138392672: U6 spliceosomal RNA [K14280]
* 138392673: U6 spliceosomal RNA [K14280]
* 138392674: U6 spliceosomal RNA [K14280]
* 138392675: U6 spliceosomal RNA [K14280]
* 138392676: U6 spliceosomal RNA [K14280]
* 138392677: U6 spliceosomal RNA [K14280]
* 138392678: U6 spliceosomal RNA [K14280]
* 138392679: U6 spliceosomal RNA [K14280]
* 138392680: U6 spliceosomal RNA [K14280]
* 138392681: U6 spliceosomal RNA [K14280]
* 138392682: U6 spliceosomal RNA [K14280]
* 138392683: U6 spliceosomal RNA [K14280]
* 138392684: U6 spliceosomal RNA [K14280]
* 138392685: U6 spliceosomal RNA [K14280]
* 138392686: U6 spliceosomal RNA [K14280]
* 138392687: U6 spliceosomal RNA [K14280]
* 138392688: U6 spliceosomal RNA [K14280]
* 138392689: U6 spliceosomal RNA [K14280]
* 138392690: U6 spliceosomal RNA [K14280]
* 138392691: U6 spliceosomal RNA [K14280]
* 138392692: U6 spliceosomal RNA [K14280]
* 138392693: U6 spliceosomal RNA [K14280]
* 138392694: U6 spliceosomal RNA [K14280]
* 138392695: U6 spliceosomal RNA [K14280]
* 138392696: U6 spliceosomal RNA [K14280]
* 138392697: U6 spliceosomal RNA [K14280]
* 138392698: U6 spliceosomal RNA [K14280]
* 138392699: U6 spliceosomal RNA [K14280]
* 138392700: U6 spliceosomal RNA [K14280]
* 138392701: U6 spliceosomal RNA [K14280]
* 138392702: U6 spliceosomal RNA [K14280]
* 138392704: U6 spliceosomal RNA [K14280]
* 138392705: U6 spliceosomal RNA [K14280]
* 138392706: U6 spliceosomal RNA [K14280]
* 138392707: U6 spliceosomal RNA [K14280]
* 138392708: U6 spliceosomal RNA [K14280]
* 138392709: U6 spliceosomal RNA [K14280]
* 138392710: U6 spliceosomal RNA [K14280]
* 138392711: U6 spliceosomal RNA [K14280]
* 138392712: U6 spliceosomal RNA [K14280]
* 138392713: U6 spliceosomal RNA [K14280]
* 138392714: U6 spliceosomal RNA [K14280]
* 138392715: U6 spliceosomal RNA [K14280]
* 138392716: U6 spliceosomal RNA [K14280]
* 138392717: U6 spliceosomal RNA [K14280]
* 138392719: U6 spliceosomal RNA [K14280]
* 138392720: U6 spliceosomal RNA [K14280]
* 138392721: U6 spliceosomal RNA [K14280]
* 138392722: U6 spliceosomal RNA [K14280]
* 138392723: U6 spliceosomal RNA [K14280]
* 138392724: U6 spliceosomal RNA [K14280]
* 138392726: U6 spliceosomal RNA [K14280]
* 138392727: U6 spliceosomal RNA [K14280]
* 138392729: U6 spliceosomal RNA [K14280]
* 138392730: U6 spliceosomal RNA [K14280]
* 138392731: U6 spliceosomal RNA [K14280]
* 138392732: U6 spliceosomal RNA [K14280]
* 138392733: U6 spliceosomal RNA [K14280]
* 138392738: U6 spliceosomal RNA [K14280]
* 138393290: U6 spliceosomal RNA [K14280]
* 138393291: U6 spliceosomal RNA [K14280]
* 138393294: U6 spliceosomal RNA [K14280]
* 138393295: U6 spliceosomal RNA [K14280]
* 138393331: U6 spliceosomal RNA [K14280]
* 138393332: U6 spliceosomal RNA [K14280]
* 138393333: U6 spliceosomal RNA [K14280]
* 138393334: U6 spliceosomal RNA [K14280]
* 138393335: U6 spliceosomal RNA [K14280]
* 138393336: U6 spliceosomal RNA [K14280]
* 138393337: U6 spliceosomal RNA [K14280]
* 138393338: U6 spliceosomal RNA [K14280]
* 138393340: U6 spliceosomal RNA [K14280]
* 138393341: U6 spliceosomal RNA [K14280]
* 138393342: U6 spliceosomal RNA [K14280]
* 138393344: U6 spliceosomal RNA [K14280]
* 138393345: U6 spliceosomal RNA [K14280]
* 138393346: U6 spliceosomal RNA [K14280]
* 138393347: U6 spliceosomal RNA [K14280]
* 138393348: U6 spliceosomal RNA [K14280]
* 138393349: U6 spliceosomal RNA [K14280]
* 138393350: U6 spliceosomal RNA [K14280]
* 138393351: U6 spliceosomal RNA [K14280]
* 138393519: U6 spliceosomal RNA [K14280]
* 138393520: U6 spliceosomal RNA [K14280]
* 138393521: U6 spliceosomal RNA [K14280]
* 138393522: U6 spliceosomal RNA [K14280]
* 138393523: U6 spliceosomal RNA [K14280]
* 138393524: U6 spliceosomal RNA [K14280]
* 138393525: U6 spliceosomal RNA [K14280]
* 138393526: U6 spliceosomal RNA [K14280]
* 138393527: U6 spliceosomal RNA [K14280]
* 138393841: U6 spliceosomal RNA [K14280]
* 138393842: U6 spliceosomal RNA [K14280]
* 138393844: U6 spliceosomal RNA [K14280]
* 138393845: U6 spliceosomal RNA [K14280]
* 138393846: U6 spliceosomal RNA [K14280]
* 138393847: U6 spliceosomal RNA [K14280]
* 138393848: U6 spliceosomal RNA [K14280]
* 138394016: U6 spliceosomal RNA [K14280]
* 138394017: U6 spliceosomal RNA [K14280]
* 138394018: U6 spliceosomal RNA [K14280]
* 138394019: U6 spliceosomal RNA [K14280]
* 138394021: U6 spliceosomal RNA [K14280]
* 138394902: U6 spliceosomal RNA [K14280]
* 138394903: U6 spliceosomal RNA [K14280]
* 138394904: U6 spliceosomal RNA [K14280]
* 138394906: U6 spliceosomal RNA [K14280]
* 138394907: U6 spliceosomal RNA [K14280]
* 138394909: U6 spliceosomal RNA [K14280]
* 138394910: U6 spliceosomal RNA [K14280]
* 138394911: U6 spliceosomal RNA [K14280]
* 138394913: U6 spliceosomal RNA [K14280]
* 138394914: U6 spliceosomal RNA [K14280]
* 138394915: U6 spliceosomal RNA [K14280]
* 138394916: U6 spliceosomal RNA [K14280]
* 138394917: U6 spliceosomal RNA [K14280]
* 138394918: U6 spliceosomal RNA [K14280]
* 138394919: U6 spliceosomal RNA [K14280]
* 138394920: U6 spliceosomal RNA [K14280]
* 138394921: U6 spliceosomal RNA [K14280]
* 138394922: U6 spliceosomal RNA [K14280]
* 138394926: U6 spliceosomal RNA [K14280]
* 138396101: U6 spliceosomal RNA [K14280]
* 138396102: U6 spliceosomal RNA [K14280]
* 138396103: U6 spliceosomal RNA [K14280]
* 138396104: U6 spliceosomal RNA [K14280]
* 138396105: U6 spliceosomal RNA [K14280]
* 138396106: U6 spliceosomal RNA [K14280]
* 138396107: U6 spliceosomal RNA [K14280]
* 138396108: U6 spliceosomal RNA [K14280]
* 138396109: U6 spliceosomal RNA [K14280]
* 138396110: U6 spliceosomal RNA [K14280]
* 138396111: U6 spliceosomal RNA [K14280]
* 138396112: U6 spliceosomal RNA [K14280]
* 138396113: U6 spliceosomal RNA [K14280]
* 138396114: U6 spliceosomal RNA [K14280]
* 138396115: U6 spliceosomal RNA [K14280]
* 138396116: U6 spliceosomal RNA [K14280]
* 138396117: U6 spliceosomal RNA [K14280]
* 138396118: U6 spliceosomal RNA [K14280]
* 138396119: U6 spliceosomal RNA [K14280]
* 138396120: U6 spliceosomal RNA [K14280]
* 138396121: U6 spliceosomal RNA [K14280]
* 138396122: U6 spliceosomal RNA [K14280]
* 138396123: U6 spliceosomal RNA [K14280]
* 138396124: U6 spliceosomal RNA [K14280]
* 138396125: U6 spliceosomal RNA [K14280]
* 138396126: U6 spliceosomal RNA [K14280]
* 138396127: U6 spliceosomal RNA [K14280]
* 138396129: U6 spliceosomal RNA [K14280]
* 138396130: U6 spliceosomal RNA [K14280]
* 138396131: U6 spliceosomal RNA [K14280]
* 138396132: U6 spliceosomal RNA [K14280]
* 138396133: U6 spliceosomal RNA [K14280]
* 138396134: U6 spliceosomal RNA [K14280]
* 138396135: U6 spliceosomal RNA [K14280]
* 138396136: U6 spliceosomal RNA [K14280]
* 138396137: U6 spliceosomal RNA [K14280]
* 138396142: U6 spliceosomal RNA [K14280]
* 138396143: U6 spliceosomal RNA [K14280]
* 138396144: U6 spliceosomal RNA [K14280]
* 138396145: U6 spliceosomal RNA [K14280]
* 138396146: U6 spliceosomal RNA [K14280]
* 138396147: U6 spliceosomal RNA [K14280]
* 138396150: U6 spliceosomal RNA [K14280]
* 138396151: U6 spliceosomal RNA [K14280]
* 138396153: U6 spliceosomal RNA [K14280]
* 138397654: U6 spliceosomal RNA [K14280]
* 138397656: U6 spliceosomal RNA [K14280]
* 138397657: U6 spliceosomal RNA [K14280]
* 138397658: U6 spliceosomal RNA [K14280]
* 138397659: U6 spliceosomal RNA [K14280]
* 138397660: U6 spliceosomal RNA [K14280]
* 138397661: U6 spliceosomal RNA [K14280]
* 138397662: U6 spliceosomal RNA [K14280]
* 138397663: U6 spliceosomal RNA [K14280]
* 138397664: U6 spliceosomal RNA [K14280]
* 138397665: U6 spliceosomal RNA [K14280]
* 138397666: U6 spliceosomal RNA [K14280]
* 138397667: U6 spliceosomal RNA [K14280]
* 138397668: U6 spliceosomal RNA [K14280]
* 138397669: U6 spliceosomal RNA [K14280]
* 138397670: U6 spliceosomal RNA [K14280]
* 138397672: U6 spliceosomal RNA [K14280]
* 138397673: U6 spliceosomal RNA [K14280]
* 138397674: U6 spliceosomal RNA [K14280]
* 138397675: U6 spliceosomal RNA [K14280]
* 138397676: U6 spliceosomal RNA [K14280]
* 138397677: U6 spliceosomal RNA [K14280]
* 138397678: U6 spliceosomal RNA [K14280]
* 138397679: U6 spliceosomal RNA [K14280]
* 138397680: U6 spliceosomal RNA [K14280]
* 138397681: U6 spliceosomal RNA [K14280]
* 138397682: U6 spliceosomal RNA [K14280]
* 138397683: U6 spliceosomal RNA [K14280]
* 138397684: U6 spliceosomal RNA [K14280]
* 138397685: U6 spliceosomal RNA [K14280]
* 138397686: U6 spliceosomal RNA [K14280]
* 138397688: U6 spliceosomal RNA [K14280]
* 138397689: U6 spliceosomal RNA [K14280]
* 138397690: U6 spliceosomal RNA [K14280]
* 138397691: U6 spliceosomal RNA [K14280]
* 138397692: U6 spliceosomal RNA [K14280]
* 138397693: U6 spliceosomal RNA [K14280]
* 138397694: U6 spliceosomal RNA [K14280]
* 138397695: U6 spliceosomal RNA [K14280]
* 138397696: U6 spliceosomal RNA [K14280]
* 138397697: U6 spliceosomal RNA [K14280]
* 138397698: U6 spliceosomal RNA [K14280]
* 138397699: U6 spliceosomal RNA [K14280]
* 138397700: U6 spliceosomal RNA [K14280]
* 138397701: U6 spliceosomal RNA [K14280]
* 138397702: U6 spliceosomal RNA [K14280]
* 138397706: U6 spliceosomal RNA [K14280]
* 138397707: U6 spliceosomal RNA [K14280]
* 138397709: U6 spliceosomal RNA [K14280]
* 138397710: U6 spliceosomal RNA [K14280]
* 138397711: U6 spliceosomal RNA [K14280]
* 138397712: U6 spliceosomal RNA [K14280]
* 138397713: U6 spliceosomal RNA [K14280]
* 138397714: U6 spliceosomal RNA [K14280]
* 138397715: U6 spliceosomal RNA [K14280]
* 138397716: U6 spliceosomal RNA [K14280]
* 138397717: U6 spliceosomal RNA [K14280]
* 138397718: U6 spliceosomal RNA [K14280]
* 138397720: U6 spliceosomal RNA [K14280]
* 138397721: U6 spliceosomal RNA [K14280]
* 138397722: U6 spliceosomal RNA [K14280]
* 138397723: U6 spliceosomal RNA [K14280]
* 138397724: U6 spliceosomal RNA [K14280]
* 138397726: U6 spliceosomal RNA [K14280]
* 138397728: U6 spliceosomal RNA [K14280]
* 138397729: U6 spliceosomal RNA [K14280]
* 138397730: U6 spliceosomal RNA [K14280]
* 138397735: U6 spliceosomal RNA [K14280]
* 138397741: U6 spliceosomal RNA [K14280]
* 138398465: U6 spliceosomal RNA [K14280]
* 138398466: U6 spliceosomal RNA [K14280]
* 138398467: U6 spliceosomal RNA [K14280]
* 138398468: U6 spliceosomal RNA [K14280]
* 138398469: U6 spliceosomal RNA [K14280]
* 138398470: U6 spliceosomal RNA [K14280]
* 138398471: U6 spliceosomal RNA [K14280]
* 138398472: U6 spliceosomal RNA [K14280]
* 138398473: U6 spliceosomal RNA [K14280]
* 138398475: U6 spliceosomal RNA [K14280]
* 138398476: U6 spliceosomal RNA [K14280]
* 138398477: U6 spliceosomal RNA [K14280]
* 138398478: U6 spliceosomal RNA [K14280]
* 138398479: U6 spliceosomal RNA [K14280]
* 138398480: U6 spliceosomal RNA [K14280]
* 138398481: U6 spliceosomal RNA [K14280]
* 138398482: U6 spliceosomal RNA [K14280]
* 138398483: U6 spliceosomal RNA [K14280]
* 138398484: U6 spliceosomal RNA [K14280]
* 138398485: U6 spliceosomal RNA [K14280]
* 138398486: U6 spliceosomal RNA [K14280]
* 138398487: U6 spliceosomal RNA [K14280]
* 138398488: U6 spliceosomal RNA [K14280]
* 138398489: U6 spliceosomal RNA [K14280]
* 138398491: U6 spliceosomal RNA [K14280]
* 138398492: U6 spliceosomal RNA [K14280]
* 138398493: U6 spliceosomal RNA [K14280]
* 138398494: U6 spliceosomal RNA [K14280]
* 138398498: U6 spliceosomal RNA [K14280]
* 138398499: U6 spliceosomal RNA [K14280]
* 138398500: U6 spliceosomal RNA [K14280]
* 138398501: U6 spliceosomal RNA [K14280]
* 138398503: U6 spliceosomal RNA [K14280]
* 138399186: U6 spliceosomal RNA [K14280]
* 138399187: U6 spliceosomal RNA [K14280]
* 138399188: U6 spliceosomal RNA [K14280]
* 138399189: U6 spliceosomal RNA [K14280]
* 138399190: U6 spliceosomal RNA [K14280]
* 138399191: U6 spliceosomal RNA [K14280]
* 138399192: U6 spliceosomal RNA [K14280]
* 138399193: U6 spliceosomal RNA [K14280]
* 138399194: U6 spliceosomal RNA [K14280]
* 138399196: U6 spliceosomal RNA [K14280]
* 138399197: U6 spliceosomal RNA [K14280]
* 138399198: U6 spliceosomal RNA [K14280]
* 138399199: U6 spliceosomal RNA [K14280]
* 138399200: U6 spliceosomal RNA [K14280]
* 138399201: U6 spliceosomal RNA [K14280]
* 138399202: U6 spliceosomal RNA [K14280]
* 138399203: U6 spliceosomal RNA [K14280]
* 138399204: U6 spliceosomal RNA [K14280]
* 138399205: U6 spliceosomal RNA [K14280]
* 138399206: U6 spliceosomal RNA [K14280]
* 138399208: U6 spliceosomal RNA [K14280]
* 138399209: U6 spliceosomal RNA [K14280]
* 138399210: U6 spliceosomal RNA [K14280]
* 138399212: U6 spliceosomal RNA [K14280]
* 138399213: U6 spliceosomal RNA [K14280]
* 138399214: U6 spliceosomal RNA [K14280]
* 138399215: U6 spliceosomal RNA [K14280]
* 138399216: U6 spliceosomal RNA [K14280]
* 138399217: U6 spliceosomal RNA [K14280]
* 138399218: U6 spliceosomal RNA [K14280]
* 138399219: U6 spliceosomal RNA [K14280]
* 138399220: U6 spliceosomal RNA [K14280]
* 138399221: U6 spliceosomal RNA [K14280]
* 138400353: U6 spliceosomal RNA [K14280]
* 138400354: U6 spliceosomal RNA [K14280]
* 138400355: U6 spliceosomal RNA [K14280]
* 138400356: U6 spliceosomal RNA [K14280]
* 138400357: U6 spliceosomal RNA [K14280]
* 138400358: U6 spliceosomal RNA [K14280]
* 138400359: U6 spliceosomal RNA [K14280]
* 138400360: U6 spliceosomal RNA [K14280]
* 138400361: U6 spliceosomal RNA [K14280]
* 138400362: U6 spliceosomal RNA [K14280]
* 138400363: U6 spliceosomal RNA [K14280]
* 138400364: U6 spliceosomal RNA [K14280]
* 138400365: U6 spliceosomal RNA [K14280]
* 138400367: U6 spliceosomal RNA [K14280]
* 138400368: U6 spliceosomal RNA [K14280]
* 138400369: U6 spliceosomal RNA [K14280]
* 138400370: U6 spliceosomal RNA [K14280]
* 138400371: U6 spliceosomal RNA [K14280]
* 138400372: U6 spliceosomal RNA [K14280]
* 138400373: U6 spliceosomal RNA [K14280]
* 138400374: U6 spliceosomal RNA [K14280]
* 138400375: U6 spliceosomal RNA [K14280]
* 138400376: U6 spliceosomal RNA [K14280]
* 138400378: U6 spliceosomal RNA [K14280]
* 138400379: U6 spliceosomal RNA [K14280]
* 138400380: U6 spliceosomal RNA [K14280]
* 138400381: U6 spliceosomal RNA [K14280]
* 138400382: U6 spliceosomal RNA [K14280]
* 138400384: U6 spliceosomal RNA [K14280]
* 138400385: U6 spliceosomal RNA [K14280]
* 138400386: U6 spliceosomal RNA [K14280]
* 138400387: U6 spliceosomal RNA [K14280]
* 138400388: U6 spliceosomal RNA [K14280]
* 138400389: U6 spliceosomal RNA [K14280]
* 138400390: U6 spliceosomal RNA [K14280]
* 138400391: U6 spliceosomal RNA [K14280]
* 138400393: U6 spliceosomal RNA [K14280]
* 138400394: U6 spliceosomal RNA [K14280]
* 138400395: U6 spliceosomal RNA [K14280]
* 138400396: U6 spliceosomal RNA [K14280]
* 138400397: U6 spliceosomal RNA [K14280]
* 138400398: U6 spliceosomal RNA [K14280]
* 138400399: U6 spliceosomal RNA [K14280]
* 138400400: U6 spliceosomal RNA [K14280]
* 138400401: U6 spliceosomal RNA [K14280]
* 138400402: U6 spliceosomal RNA [K14280]
* 138400403: U6 spliceosomal RNA [K14280]
* 138400404: U6 spliceosomal RNA [K14280]
* 138400407: U6 spliceosomal RNA [K14280]
* 138400408: U6 spliceosomal RNA [K14280]
* 138400411: U6 spliceosomal RNA [K14280]
* 138400412: U6 spliceosomal RNA [K14280]
* 138400413: U6 spliceosomal RNA [K14280]
* 138400416: U6 spliceosomal RNA [K14280]
* 138400418: U6 spliceosomal RNA [K14280]
* 138400420: U6 spliceosomal RNA [K14280]
* 138401268: U6 spliceosomal RNA [K14280]
* 138401269: U6 spliceosomal RNA [K14280]
* 138401270: U6 spliceosomal RNA [K14280]
* 138401271: U6 spliceosomal RNA [K14280]
* 138401272: U6 spliceosomal RNA [K14280]
* 138401273: U6 spliceosomal RNA [K14280]
* 138401274: U6 spliceosomal RNA [K14280]
* 138401275: U6 spliceosomal RNA [K14280]
* 138401276: U6 spliceosomal RNA [K14280]
* 138401277: U6 spliceosomal RNA [K14280]
* 138401278: U6 spliceosomal RNA [K14280]
* 138401279: U6 spliceosomal RNA [K14280]
* 138401280: U6 spliceosomal RNA [K14280]
* 138401281: U6 spliceosomal RNA [K14280]
* 138401282: U6 spliceosomal RNA [K14280]
* 138401284: U6 spliceosomal RNA [K14280]
* 138401285: U6 spliceosomal RNA [K14280]
* 138401286: U6 spliceosomal RNA [K14280]
* 138401287: U6 spliceosomal RNA [K14280]
* 138401288: U6 spliceosomal RNA [K14280]
* 138401290: U6 spliceosomal RNA [K14280]
* 138401985: U6 spliceosomal RNA [K14280]
* 138401986: U6 spliceosomal RNA [K14280]
* 138401987: U6 spliceosomal RNA [K14280]
* 138401988: U6 spliceosomal RNA [K14280]
* 138401989: U6 spliceosomal RNA [K14280]
* 138401990: U6 spliceosomal RNA [K14280]
* 138401991: U6 spliceosomal RNA [K14280]
* 138401992: U6 spliceosomal RNA [K14280]
* 138401993: U6 spliceosomal RNA [K14280]
* 138401994: U6 spliceosomal RNA [K14280]
* 138401995: U6 spliceosomal RNA [K14280]
* 138401996: U6 spliceosomal RNA [K14280]
* 138401997: U6 spliceosomal RNA [K14280]
* 138401998: U6 spliceosomal RNA [K14280]
* 138401999: U6 spliceosomal RNA [K14280]
* 138402000: U6 spliceosomal RNA [K14280]
* 138402068: U6 spliceosomal RNA [K14280]
* CASC3 (138392110): protein CASC3 [K14323]
* 138377162: retinitis pigmentosa 9 protein-like [K19604]
* 138377233: retinitis pigmentosa 9 protein [K19604]
* SRSF9 (138401552): (RefSeq) serine/arginine-rich splicing factor 9 [K21123]
* CWC25 (138391520): (RefSeq) pre-mRNA-splicing factor CWC25 homolog [K28450]
* YJU2 (138401774): (RefSeq) splicing factor YJU2 isoform X1 [K28527]
